Alternate Carbon Metabolism in Wenxinia marina DSM 24838
Subsystem of EMBL GEMs Wenxinia marina DSM 24838, a genome-scale metabolic model of Wenxinia marina DSM 24838. It holds 118 reactions and 89 genes.
The model file names no subsystems; reactions are grouped by the subsystem or pathway that their identifiers have in BiGG, VMH, KEGG or MetaCyc, so a group may be only a fragment of its pathway.

- H2O + 2-Hydroxyhepta-2-4-dienedioate -> 2,4-Dihydroxyhept-2-enedioate in the cytosol. 2hh24dd hydratase, no gene assigned.
- 2,4-Dihydroxyhept-2-enedioate -> Pyruvate + Succinic semialdehyde in the cytosol. 2,4-dihydroxyhept-2-ene-1,7-dioic acid aldolase (EC 4.1.2.52), encoded by WP_018301294.1.
- 2-Dehydro-3-deoxy-D-galactonate 6-phosphate <-> Glyceraldehyde 3-phosphate + Pyruvate in the cytosol. 2-dehydro-3-deoxy-6-phosphogalactonate aldolase (EC 4.1.2.55), encoded by WP_018302739.1.
- Methylisocitrate <-> Pyruvate + Succinate in the cytosol. Methylisocitrate lyase (EC 4.1.3.30), encoded by WP_018303316.1.
- 5-Dehydro-D-gluconate + H+ + NADPH <-> D-Gluconate + NADP+ in the cytosol. 5-dehydro-D-gluconate reductase (EC 1.1.1.69), encoded by WP_018301044.1.
- ATP + D-Gluconate -> 6-Phospho-D-gluconate + ADP + H+ in the cytosol. Gluconokinase (EC 2.7.1.12), encoded by WP_018304601.1.
- D-Ribulose 5-phosphate <-> D-Arabinose 5-phosphate in the cytosol. Arabinose-5-phosphate isomerase (EC 5.3.1.13), encoded by WP_018302624.1.
- N-acetylmuramate 6-phosphate + H2O -> N-Acetyl-D-glucosamine 6-phosphate + D-Lactate in the cytosol. N-acetylmuramate 6-phosphate hydrolase (EC 4.2.1.126), no gene assigned.
- N-Acetyl-D-glucosamine 6-phosphate + H2O -> Acetate + D-Glucosamine 6-phosphate in the cytosol. N-acetylglucosamine-6-phosphate deacetylase (EC 3.5.1.25), encoded by WP_018301215.1.
- D-Glucosamine 6-phosphate + H2O -> D-Fructose 6-phosphate + Ammonium in the cytosol. Glucosamine-6-phosphate deaminase (EC 3.5.99.6), encoded by WP_018301225.1.
- D-Mannose 6-phosphate <-> D-Fructose 6-phosphate in the cytosol. Mannose-6-phosphate isomerase (EC 5.3.1.8), no gene assigned.
- NAD+ + D-Sorbitol 6-phosphate <-> D-Fructose 6-phosphate + H+ + NADH in the cytosol. Sorbitol-6-phosphate dehydrogenase (EC 1.1.1.140), encoded by WP_018303242.1.
- Methanol + NAD+ <-> Formaldehyde + H+ + NADH in the cytosol. Alcohol dehydrogenase (methanol) (EC 1.1.1.244), encoded by WP_081617001.1.
- D-Glyceraldehyde + H+ + NADH <-> Glycerol + NAD+ in the cytosol. Alcohol dehydrogenase (glycerol) (EC 1.1.1.72), encoded by WP_018301052.1 or WP_081617001.1.
- ATP + Glycerol -> ADP + Glycerol 3-phosphate + H+ in the cytosol. Glycerol kinase (EC 2.7.1.30), encoded by WP_018301476.1.
- Glycerol 3-phosphate + NADP+ <-> Dihydroxyacetone phosphate + H+ + NADPH in the cytosol. Glycerol-3-phosphate dehydrogenase (NADP) (EC 1.1.1.94), encoded by WP_018304594.1.
- L-Rhamnulose 1-phosphate <-> Dihydroxyacetone phosphate + L-Lactaldehyde in the cytosol. Rhamnulose-1-phosphate aldolase (EC 4.1.2.19), no gene assigned.
- H2O + L-Lactaldehyde + NAD+ -> 2 H+ + L-Lactate + NADH in the cytosol. Lactaldehyde dehydrogenase (EC 1.2.1.22), encoded by WP_018301052.1 or WP_018301820.1.
- H+ + L-Lactaldehyde + NADH <-> (S)-Propane-1,2-diol + NAD+ in the cytosol. Lacaldehyde reductase (S-propane-1,2-diol forming) (EC 1.1.1.77), encoded by WP_018303326.1 or WP_081617001.1.
- (S)-Propane-1,2-diol -> H2O + Propanal in the cytosol. Propanediol dehydratase (EC 4.2.1.28), no gene assigned.
- H2O + NADP+ + Propanal -> 2 H+ + NADPH + Propionate (n-C3:0) in the cytosol. Aldehyde dehydrogenase (propanal, NADP), encoded by WP_018301820.1.
- ATP + CoA + Propionate (n-C3:0) -> ADP + Phosphate + Propanoyl-CoA in the cytosol. Acetate-CoA ligase (ADP-forming) (EC 6.2.1.13), encoded by WP_018301455.1.
- H2O + Oxaloacetate + Propanoyl-CoA -> 2-Methylcitrate + CoA + H+ in the cytosol. 2-methylcitrate synthase (EC 2.3.3.5), no gene assigned.
- 2-Methylcitrate -> Cis-2-Methylaconitate + H2O in the cytosol. 2-methylcitrate dehydratase (EC 4.2.1.79), encoded by WP_018303317.1.
- Cis-2-Methylaconitate + H2O <-> Methylisocitrate in the cytosol. 2-methylisocitrate dehydratase (EC 4.2.1.99), encoded by WP_018301600.1.
- 2-Oxobutanoate + CoA + Ferredoxin (oxidized form 4:2) <-> CO2 + H+ + Propanoyl-CoA + Ferredoxin (reduced form 4:2) in the cytosol. Pyruvate synthase, no gene assigned.
- (S)-3-Methyl-2-oxopentanoate + CoA + Ferredoxin (oxidized form 4:2) <-> CO2 + H+ + 2-Methylbutanoyl-CoA + Ferredoxin (reduced form 4:2) in the cytosol. 3-methyl-2-oxopentanoate dehydrogenase (ferredoxin), no gene assigned.
- Phosphate + Propanoyl-CoA -> CoA + Propanoyl phosphate in the cytosol. Phosphate acetyltransferase (EC 2.3.1.8), no gene assigned.
- ADP + Propanoyl phosphate <-> ATP + Propionate (n-C3:0) in the cytosol. Propionate kinase (EC 2.7.2.15), encoded by WP_018301470.1 or WP_018302532.1 or WP_018302736.1.
- Glycerol 3-phosphate + H2O -> Glycerol + Phosphate in the cytosol. Glycerol-3-phosphatase (EC 3.1.3.21), encoded by WP_018303208.1.
- NAD+ + Butanol <-> Butanal + H+ + NADH in the cytosol. Alcohol dehydrogenase (butanol) (EC 1.1.1, 1.1.1.-), encoded by WP_081617001.1.
- Butanal + H2O + NAD+ -> Butyrate (n-C4:0) + 2 H+ + NADH in the cytosol. Aldehyde dehydrogenase (butanal, NAD), encoded by WP_018301820.1.
- Allantoate + 2 H+ + 2 H2O -> CO2 + 2 Ammonium + (-)-Ureidoglycolate in the cytosol. Allantoate amidohydrolase (EC 3.5.3.9), no gene assigned.
- D-Altronate -> 2-Dehydro-3-deoxy-D-gluconate + H2O in the cytosol. Altronate hydrolase (EC 4.2.1.7), encoded by WP_018301018.1.
- 2-Dehydro-3-deoxy-D-gluconate + ATP -> 2-Dehydro-3-deoxy-D-gluconate 6-phosphate + ADP + H+ in the cytosol. 2-dehydro-3-deoxygluconokinase (EC 2.7.1.45), encoded by WP_018301026.1.
- D Arabinose <-> D-Ribulose in the cytosol. L-fucose isomerase (EC 5.3.1.3), encoded by WP_040754391.1.
- H2O + Cyclic diguanosine monophosphate -> H+ + 5-Phosphoguanylyl(3->5)guanosine in the cytosol. 3,5-cyclic-nucleotide phosphodiesterase, encoded by WP_018301424.1 or WP_018301814.1 or WP_018301988.1 or WP_018303069.1 or WP_018303173.1.
- Cytidine + H2O -> Cytosine + D-Ribose in the cytosol. Cytidine hydrolase (EC 3.2.2.8), encoded by WP_018301339.1.
- ATP + D-Ribose -> ADP + H+ + Alpha-D-Ribose 5-phosphate in the cytosol. Ribokinase (EC 2.7.1.15), encoded by WP_018304541.1 or WP_026198359.1.
- Alpha-D-Ribose 1-phosphate <-> Alpha-D-Ribose 5-phosphate in the cytosol. Phosphopentomutase (EC 5.4.2, 5.4.2.2, 5.4.2.7), encoded by WP_018301156.1 or WP_018301514.1 or WP_018303952.1.
- ATP + Deoxyribose -> 2-Deoxy-D-ribose 5-phosphate + ADP + H+ in the cytosol. Deoxyribokinase (EC 2.7.1.15), encoded by WP_026198359.1.
- 2-Deoxy-D-ribose 5-phosphate -> Acetaldehyde + Glyceraldehyde 3-phosphate in the cytosol. Deoxyribose-phosphate aldolase (EC 4.1.2.4), encoded by WP_018301819.1.
- Acetaldehyde + H2O + NAD+ -> Acetate + 2 H+ + NADH in the cytosol. Aldehyde dehydrogenase (acetaldehyde, NAD) (EC 1.2.1.5), encoded by WP_018301820.1 or WP_018304729.1.
- Acetaldehyde + H2O + NADP+ -> Acetate + 2 H+ + NADPH in the cytosol. Aldehyde dehydrogenase (acetaldehyde, NADP) (EC 1.2.1.5), encoded by WP_018301820.1.
- 2-Deoxy-D-ribose 1-phosphate <-> 2-Deoxy-D-ribose 5-phosphate in the cytosol. Phosphopentomutase 2 (deoxyribose) (EC 5.4.2.7), encoded by WP_018303952.1.
- D-Galactarate -> 5-Dehydro-4-deoxy-D-glucarate + H2O in the cytosol. Galactarate dehydratase (EC 4.2.1.42), encoded by WP_018301018.1.
- 5-Dehydro-4-deoxy-D-glucarate -> 2-Hydroxy-3-oxopropanoate + Pyruvate in the cytosol. 5-dehydro-4-deoxyglucarate aldolase (EC 4.1.2.20), no gene assigned.
- Hydroxypyruvate <-> 2-Hydroxy-3-oxopropanoate in the cytosol. Hydroxypyruvate isomerase (EC 5.3.1.22), encoded by WP_018301846.1.
- 2-Hydroxy-3-oxopropanoate + H+ + NADH <-> (R)-Glycerate + NAD+ in the cytosol. Tartronate semialdehyde reductase (EC 1.1.1.60), encoded by WP_026198445.1.
- L-Galactonate + NAD+ -> H+ + NADH + D-Tagaturonate in the cytosol. L-galactonate oxidoreductase (EC 1.1.1.), encoded by WP_018303465.1.
- D-Altronate + NAD+ <-> H+ + NADH + D-Tagaturonate in the cytosol. Tagaturonate reductase (EC 1.1.1.58), no gene assigned.
- D-Galactonate -> 2-Dehydro-3-deoxy-D-galactonate + H2O in the cytosol. Galactonate dehydratase (EC 4.2.1.6), encoded by WP_018301284.1 or WP_018302739.1.
- 2-Dehydro-3-deoxy-D-galactonate + ATP -> 2-Dehydro-3-deoxy-D-galactonate 6-phosphate + ADP + H+ in the cytosol. 2-dehydro-3-deoxygalactonokinase (EC 2.7.1.58), encoded by WP_018302738.1.
- H2O + Melibiose -> D-Galactose + D-Glucose in the cytosol. A-galactosidase (melibiose) (EC 3.2.1.22), encoded by WP_018301312.1.
- ATP + D-Galactose <-> ADP + Alpha-D-Galactose 1-phosphate + H+ in the cytosol. Galactokinase (EC 2.7.1.6), no gene assigned.
- D-Glucose <-> D-Fructose in the cytosol. Xylose isomerase (EC 5.3.1.5), encoded by WP_018301428.1.
- ATP + D-Fructose -> ADP + D-Fructose 6-phosphate + H+ in the cytosol. Hexokinase (D-fructose:ATP) (EC 2.7.1.4), encoded by WP_018304902.1.
- D-Glucarate -> 5-Dehydro-4-deoxy-D-glucarate + H2O in the cytosol. Glucarate dehydratase (EC 4.2.1.40), encoded by WP_018301279.1.
- H+ + Hydroxypyruvate + NADH -> (R)-Glycerate + NAD+ in the cytosol. Hydroxypyruvate reductase (NADH) (EC 1.1.1.81), encoded by WP_018303268.1 or WP_018304195.1 or WP_026198402.1.
- H+ + Hydroxypyruvate + NADPH -> (R)-Glycerate + NADP+ in the cytosol. Hydroxypyruvate reductase (NADPH) (EC 1.1.1.81), encoded by WP_018304195.1.
- 5-Dehydro-D-gluconate + H+ + NADH <-> L-Idonate + NAD+ in the cytosol. L-idonate 5-dehydrogenase (EC 1.1.1.366), no gene assigned.
- Myo-Inositol + NADP+ <-> H+ + NADPH + 2-Inosose in the cytosol. Ketoinositol reductase, encoded by WP_018303005.1.
- H2O + Lactose -> D-Galactose + D-Glucose in the cytosol. B-galactosidase (EC 3.2.1.23), encoded by WP_018304705.1.
- D-Mannonate + NAD+ <-> D-Fructuronate + H+ + NADH in the cytosol. Mannonate oxidoreductase (EC 1.1.1.57), encoded by WP_018301935.1.
- Succinyl-CoA -> (S)-Methylmalonyl-CoA in the cytosol. Methylmalonyl-CoA mutase, encoded by WP_018303821.1.
- H+ + (S)-Methylmalonyl-CoA -> CO2 + Propanoyl-CoA in the cytosol. Methylmalonyl-CoA decarboxylase (EC 4.1.1.9), no gene assigned.
- (R)-Methylmalonyl-CoA <-> (S)-Methylmalonyl-CoA in the cytosol. Methylmalonyl-CoA epimerase (EC 5.1.99.1), encoded by WP_018301248.1 or WP_018304839.1.
- Succinyl-CoA -> (R)-Methylmalonyl-CoA in the cytosol. Methylmalonyl-CoA mutase (EC 5.4.99.2), encoded by WP_018303821.1.
- D-Mannonate -> 2-Dehydro-3-deoxy-D-gluconate + H2O in the cytosol. D-mannonate hydrolyase (EC 4.2.1.8), encoded by WP_018301280.1 or WP_018303515.1.
- ATP + CoA + Phenylacetic acid -> AMP + Phenylacetyl-CoA + Diphosphate in the cytosol. Phenylacetate-CoA ligase (EC 6.2.1.30), encoded by WP_018301954.1.
- H+ + NADPH + O2 + Phenylacetyl-CoA -> H2O + NADP+ + Ring 1,2-epoxyphenylacetyl-CoA in the cytosol. Ring 1,2-phenylacetyl-CoA epoxidase (NADPH), no gene assigned.
- Ring 1,2-epoxyphenylacetyl-CoA <-> 2-oxepin-2(3H)-ylideneacetyl-CoA in the cytosol. Ring 1,2-epoxyphenylacetyl-CoA isomerase (oxepin-CoA forming), encoded by WP_018301568.1.
- 2-oxepin-2(3H)-ylideneacetyl-CoA + 2 H2O + NADP+ -> 3-oxo-5,6-dehydrosuberyl-CoA + 2 H+ + NADPH in the cytosol. Oxepin-CoA hydrolase/ 3-oxo-5,6-dehydrosuberyl-CoA semialdehyde dehydrogenase (NADP+), encoded by WP_047772381.1.
- 3-oxo-5,6-dehydrosuberyl-CoA + CoA -> 2,3-dehydroadipyl-CoA + Acetyl-CoA in the cytosol. 3-oxo-5,6-dehydrosuberyl-CoA thiolase (EC 2.3.1.223), encoded by WP_018301568.1 and WP_018304011.1.
- 2,3-dehydroadipyl-CoA + H2O <-> (3S)-3-Hydroxyadipyl-CoA in the cytosol. 2,3-dehydroadipyl-CoA hydratase (EC 4.2.1.17), encoded by WP_018301304.1 or WP_018303331.1.
- (3S)-3-Hydroxyadipyl-CoA + NAD+ <-> H+ + NADH + 3-Oxoadipyl-CoA in the cytosol. 3-hydroxyadipyl-CoA dehydrogenase (NAD+) (EC 1.1.1.35), no gene assigned.
- 2-Phosphoglycolate + H2O -> Glycolate + Phosphate in the cytosol. Phosphoglycolate phosphatase (EC 3.1.3.18), encoded by WP_018304304.1 or WP_026198215.1 or WP_086017018.1.
- Glycolate + Ubiquinone-8 -> Glyoxylate + Ubiquinol-8 in the cytosol. Glycolate oxidase, encoded by (WP_018302197.1 and WP_018302198.1) or (WP_018302197.1 and WP_018302198.1 and WP_018302199.1).
- Glycolate + Menaquinone 8 -> Glyoxylate + Menaquinol 8 in the cytosol. Glycolate oxidase, encoded by (WP_018302197.1 and WP_018302198.1) or (WP_018302197.1 and WP_018302198.1 and WP_018302199.1).
- 2-Demethylmenaquinone 8 + Glycolate -> 2-Demethylmenaquinol 8 + Glyoxylate in the cytosol. Glycolate oxidase, encoded by (WP_018302197.1 and WP_018302198.1) or (WP_018302197.1 and WP_018302198.1 and WP_018302199.1).
- D-Glucose 1-phosphate <-> D-Glucose 6-phosphate in the cytosol. Phosphoglucomutase (EC 5.4.2.5), encoded by WP_018301514.1 or WP_018303208.1.
- D-Glucose 6-phosphate + UDPglucose -> H+ + Alpha,alpha'-Trehalose 6-phosphate + UDP in the cytosol. Alpha,alpha-trehalose-phosphate synthase (UDP-forming) (EC 2.4.1.15), encoded by WP_018301469.1.
- H2O + Alpha,alpha'-Trehalose 6-phosphate -> D-Glucose 6-phosphate + D-Glucose in the cytosol. Trehalose-6-phosphate hydrolase (EC 3.2.1.93), encoded by WP_018301322.1.
- H2O + Alpha,alpha'-Trehalose 6-phosphate -> Phosphate + Trehalose in the cytosol. Trehalose-phosphatase (EC 3.1.3.12), encoded by WP_018301469.1 or WP_018301470.1.
- Trehalose <-> Maltose in the cytosol. Maltose trehalose isomerase (EC 5.4.99.16), encoded by WP_018301032.1 or WP_018301326.1.
- Maltose + Maltotriose -> D-Glucose + Maltotetraose in the cytosol. Amylomaltase (maltotriose) (EC 2.4.1.25), encoded by WP_018301028.1.
- Maltose + Maltotetraose -> D-Glucose + Maltopentaose in the cytosol. Amylomaltase (maltotetraose) (EC 2.4.1.25), encoded by WP_018301028.1.
- Maltose + Maltopentaose -> D-Glucose + Maltohexaose in the cytosol. Amylomaltase (maltopentaose) (EC 2.4.1.25), encoded by WP_018301028.1.
- Maltose + Maltohexaose -> D-Glucose + Maltoheptaose in the cytosol. Amylomaltase (maltohexaose) (EC 2.4.1.25), encoded by WP_018301028.1.
- H2O + Maltoheptaose -> D-Glucose + Maltohexaose in the cytosol. Maltodextrin glucosidase (maltoheptaose) (EC 3.2.1.20), encoded by WP_018301322.1.
- H2O + Maltohexaose -> D-Glucose + Maltopentaose in the cytosol. Maltodextrin glucosidase (maltohexaose) (EC 3.2.1.20), encoded by WP_018301322.1.
- H2O + Maltopentaose -> D-Glucose + Maltotetraose in the cytosol. Maltodextrin glucosidase (maltopentaose) (EC 3.2.1.74), encoded by WP_018301322.1.
- H2O + Maltotetraose -> D-Glucose + Maltotriose in the cytosol. Maltodextrin glucosidase (maltotetraose), encoded by WP_018301322.1.
- H2O + Maltotriose -> D-Glucose + Maltose in the cytosol. Maltodextrin glucosidase (maltotriose) (EC 3.2.1.20), encoded by WP_018301322.1.
- Maltotetraose -> Maltosyltrehalose in the cytosol. Maltooligosyltrehalose synthase (maltotetraose), no gene assigned.
- H2O + Maltosyltrehalose -> Maltose + Trehalose in the cytosol. Maltooligosyltrehalose trehalohydrolase (maltosyltrehalose), encoded by WP_018301029.1.
- Maltopentaose -> Maltotriosyltrehalose in the cytosol. Maltooligosyltrehalose synthase (maltopentaose), no gene assigned.
- H2O + Maltotriosyltrehalose -> Maltotriose + Trehalose in the cytosol. Maltooligosyltrehalose trehalohydrolase (maltotriosyltrehalose), encoded by WP_018301029.1.
- Maltohexaose -> Maltotetraosyltrehalose in the cytosol. Maltooligosyltrehalose synthase (maltohexaose), no gene assigned.
- H2O + Maltotetraosyltrehalose -> Maltotetraose + Trehalose in the cytosol. Maltooligosyltrehalose trehalohydrolase (maltotetraosyltrehalose), encoded by WP_018301029.1.
- Maltoheptaose -> Maltopentaosyltrehalose in the cytosol. Maltooligosyltrehalose synthase (maltoheptaose), no gene assigned.
- H2O + Maltopentaosyltrehalose -> Maltopentaose + Trehalose in the cytosol. Maltooligosyltrehalose trehalohydrolase (maltopentaosyltrehalose), encoded by WP_018301029.1.
- D-Mannose 1-phosphate <-> D-Mannose 6-phosphate in the cytosol. Phosphomannomutase (EC 5.4.2.8), encoded by WP_018301514.1.
- H2O + D-Mannose 6-phosphate -> D-Mannose + Phosphate in the cytosol. Mannose 6-phosphate phosphatase, encoded by WP_018302989.1.
- ATP + D-Mannose -> ADP + H+ + D-Mannose 6-phosphate in the cytosol. Hexokinase (D-mannose:ATP) (EC 2.7.1.7), no gene assigned.
- L-Rhamnose <-> L-Rhamnulose in the cytosol. L-rhamnose isomerase (EC 5.3.1.14), encoded by WP_018303243.1.
- ATP + L-Rhamnulose -> ADP + H+ + L-Rhamnulose 1-phosphate in the cytosol. Rhamnulokinase (EC 2.7.1.5), no gene assigned.
- H2O + Sucrose -> D-Fructose + D-Glucose in the cytosol. Sucrose hydrolyzing enzyme (EC 3.2.1.48), encoded by WP_018301322.1.
- UDPglucose <-> UDPgalactose in the cytosol. UDPglucose 4-epimerase (EC 5.1.3.2), encoded by WP_018301617.1 or WP_018301671.1 or WP_018301704.1 or WP_018302540.1 or WP_018302541.1 or WP_018302833.1.
- H2O + Uridine -> D-Ribose + Uracil in the cytosol. Uridine hydrolase (EC 3.2.2.3), encoded by WP_018301339.1.
- D-Xylose <-> D-Xylulose in the cytosol. Xylose isomerase (EC 5.3.1.5), encoded by WP_018301428.1.
- ATP + D-Xylulose -> ADP + H+ + D-Xylulose 5-phosphate in the cytosol. Xylulokinase (EC 2.7.1.17), encoded by WP_018301429.1.
- Formyl-CoA + Oxalate <-> Formate + Oxalyl-CoA in the cytosol. Formyl-CoA Transferase (EC 2.8.3.16), encoded by WP_018303327.1.
- H+ + Oxalyl-CoA -> CO2 + Formyl-CoA in the cytosol. Oxalyl-CoA decarboxylase (EC 4.1.1.8), no gene assigned.
- Gamma-glutamyl-gamma-butyraldehyde + H2O + NADP+ <-> Gamma-glutamyl-gamma aminobutyric acid + 2 H+ + NADPH in the cytosol. Gamma-glutamyl-gamma aminobutyric acid dehydrogenase (EC 1.2.1.-), no gene assigned.
- Gamma-glutamyl-gamma aminobutyric acid + H2O -> 4-Aminobutanoate + L-Glutamate in the cytosol. Gamma-glutamyl-gamma-aminobutyric acid hydrolase (EC 3.5.1.94), encoded by WP_018303937.1.
- ATP + L-Glutamate + Putrescine -> ADP + Gamma-glutamyl-putrescine + H+ + Phosphate in the cytosol. Gamma glutamyl putrescine synthase (EC 6.3.1.11), encoded by WP_018302323.1.
- Gamma-glutamyl-putrescine + H2O + O2 -> Gamma-glutamyl-gamma-butyraldehyde + Hydrogen peroxide + Ammonium in the cytosol. Gamma glutamyl putrescine oxidase, encoded by WP_018302330.1.

Genes: WP_018301044.1, WP_018302624.1, WP_018301455.1, WP_018301215.1, WP_081617001.1, WP_018301052.1, WP_018301820.1, WP_018304729.1, WP_018301018.1, WP_018301028.1, WP_040754391.1, WP_018301424.1, WP_018301814.1, WP_018301988.1, WP_018303069.1, WP_018303173.1, WP_018301339.1, WP_018302738.1, WP_018301026.1, WP_018302739.1, WP_018301304.1, WP_018303331.1, WP_018301294.1, WP_026198359.1, WP_018301819.1, WP_018303327.1, WP_018304594.1, WP_018303208.1, WP_018301225.1, WP_018303465.1, WP_018301284.1, WP_018301312.1, WP_018303937.1, WP_018302330.1, WP_018302323.1, WP_018301279.1, WP_018302197.1, WP_018302198.1, WP_018302199.1, WP_018301476.1, WP_018304601.1, WP_018304902.1, WP_018301846.1, WP_018303268.1, WP_018304195.1, WP_026198402.1, WP_018303005.1, WP_018304705.1, WP_018303326.1, WP_018301935.1, WP_018303317.1, WP_018303316.1, WP_018301600.1, WP_018301322.1, WP_018301248.1, WP_018304839.1, WP_018303821.1, WP_018302989.1, WP_018301280.1, WP_018303515.1, WP_018301029.1, WP_018301032.1, WP_018301326.1, WP_047772381.1, WP_018301568.1, WP_018304011.1, WP_018301954.1, WP_018304304.1, WP_026198215.1, WP_086017018.1, WP_018301514.1, WP_018301470.1, WP_018302532.1, WP_018302736.1, WP_018301156.1, WP_018303952.1, WP_018304541.1, WP_018303243.1, WP_018303242.1, WP_018301469.1, WP_026198445.1, WP_018301617.1, WP_018301671.1, WP_018301704.1, WP_018302540.1, WP_018302541.1, WP_018302833.1, WP_018301428.1, WP_018301429.1